Organism: Aeromonas lusitana. Proteins placed by automatic annotation (unreviewed entries).

Member. Genes: hypF (CUC44_20440, A0A2M8H427)
  C-terminal L-cysteinyl-[HypE protein] + carbamoyl phosphate + ATP + H2O = C-terminal S-carboxamide-L-cysteinyl-[HypE protein] + AMP + phosphate + diphosphate + H(+) [RHEA:55636]

Pathway: [NiFe] hydrogenase maturation (protein modification) in Aeromonas lusitana.
